UMP biosynthesis via de novo pathway in Kozakia baliensis

Class: Pyrimidine metabolism. Proteins placed by automatic annotation (unreviewed entries).

Sub-pathway: (S)-dihydroorotate from bicarbonate
Step 1 of 3: carbamoyl-phosphate synthase (glutamine-hydrolyzing) (EC 6.3.5.5); glutaminase (EC 3.5.1.2). Genes: carA (A0U89_02750, A0A1D8URD3)
  hydrogencarbonate + L-glutamine + 2 ATP + H2O = carbamoyl phosphate + L-glutamate + 2 ADP + phosphate + 2 H(+) [RHEA:18633]
  L-glutamine + H2O = L-glutamate + NH4(+) [RHEA:15889]
Step 1 of 3: carbamoyl-phosphate synthase (glutamine-hydrolyzing) (EC 6.3.5.5); carbamoyl-phosphate synthase (ammonia) (EC 6.3.4.16). Genes: carB (A0U89_02745, A0A1D8URF2)
  hydrogencarbonate + L-glutamine + 2 ATP + H2O = carbamoyl phosphate + L-glutamate + 2 ADP + phosphate + 2 H(+) [RHEA:18633]
  hydrogencarbonate + NH4(+) + 2 ATP = carbamoyl phosphate + 2 ADP + phosphate + 2 H(+) [RHEA:18029]
Step 2 of 3: aspartate carbamoyltransferase (EC 2.1.3.2). Genes: pyrB (A0U89_11590, A0A1D8UVL1)
  carbamoyl phosphate + L-aspartate = N-carbamoyl-L-aspartate + phosphate + H(+) [RHEA:20013]

Sub-pathway: orotate from (S)-dihydroorotate (quinone route)
Step 1 of 1: dihydroorotate dehydrogenase (quinone) (EC 1.3.5.2). Genes: A0U89_05745 (A0A1D8USW5)
  (S)-dihydroorotate + a quinone = orotate + a quinol [RHEA:30187]

Sub-pathway: UMP from orotate
Step 1 of 2: orotate phosphoribosyltransferase (EC 2.4.2.10). Genes: pyrE (A0U89_04445, A0A1D8USA3)
  orotidine 5'-phosphate + diphosphate = orotate + 5-phospho-alpha-D-ribose 1-diphosphate [RHEA:10380]
Step 2 of 2: orotidine-5'-phosphate decarboxylase (EC 4.1.1.23). Genes: pyrF (A0U89_01700, A0A1D8UR04)
  orotidine 5'-phosphate + H(+) = UMP + CO2 [RHEA:11596]
